Organism: Capsicum annuum
Source: MapMan bin assignment (PLAZA 5.0)

Genes assigned to this bin (31):
CAN.G674.34, CAN.G158.40, CAN.G911.25, CAN.G674.37, CAN.G1274.4, CAN.G283.11, CAN.G1645.4, CAN.G404.58, CAN.G234.3, CAN.G65.178, CAN.G199.11, CAN.G887.2, CAN.G39.21, CAN.G1735.4, CAN.G999.29, CAN.G2.18, CAN.G1055.1, CAN.G143.60, CAN.G311.65, CAN.G959.49, CAN.G792.71, CAN.G542.1, CAN.G1464.7, CAN.G641.13, CAN.G575.95,
CAN.G337.133, CAN.G71.21, CAN.G388.48, CAN.G186.67, CAN.G674.20, CAN.G64.11

MapMan bin: Multi-process regulation > calcium-dependent signalling > calcium sensor and kinase (CPK)
Identifier: 27.7.4
Parent bin: Multi-process regulation > calcium-dependent signalling
